Organism: Erigeron canadensis
Source: MapMan bin assignment (PLAZA 5.0)

Genes assigned to this bin (3):
- ECA232G2257
- ECA236G3208
- ECA247G3367

MapMan bin: Nucleotide metabolism > purines > phosphotransfers > guanylate kinase
Identifier: 6.1.4.2
Parent bin: Nucleotide metabolism > purines > phosphotransfers
